AGORA2 Bifidobacterium boum DSM 20432: Vitamin B6 metabolism
Organism: Bifidobacterium boum DSM 20432
8 reactions and 8 genes.

1. Erythrose 4-phosphate dehydrogenase (E4PD), EC 1.2.1.72
   D-Erythrose 4-phosphate + Water + Nicotinamide adenine dinucleotide ⇌ 4-Phospho-D-erythronate + 2 proton + Nicotinamide adenine dinucleotide - reduced  (cytosol)
   Genes: g.239935.CDS.613
   MetaNetX MNXR1822

2. Pyridoxine biosynthesis glutamine amidotransferase (PLPS), EC 2.4.2.-
   Glyceraldehyde 3-phosphate + L-glutamine + D-ribulose 5-phosphate(2-) → L-glutamate + 3 Water + proton + hydrogenphosphate + Pyridoxal 5-phosphate  (cytosol)
   Genes: g.239935.CDS.1172 or g.239935.CDS.1537
   MetaNetX MNXR79873

3. O-Phospho-4-hydroxy-L-threonine:2-oxoglutarate aminotransferase (OHPBAT), EC 2.6.1.52
   L-glutamate + 2-Oxo-3-hydroxy-4-phosphobutanoate ⇌ 2-Oxoglutarate + O-Phospho-4-hydroxy-L-threonine  (cytosol)
   Genes: g.239935.CDS.1229
   MetaNetX MNXR32039

4. 4-Hydroxy-L-threonine synthase (4HTHRS), EC 4.2.3.1
   Water + O-Phospho-4-hydroxy-L-threonine → 4-Hydroxy-L-threonine + hydrogenphosphate  (cytosol)
   Genes: g.239935.CDS.1663
   MetaNetX MNXR239

5. Pyridoxal 5-phosphate synthase (PYDXS), EC 4.3.3.6
   Glyceraldehyde 3-phosphate + L-glutamine + D-ribulose 5-phosphate(2-) ⇌ L-glutamate + 3 Water + proton + hydrogenphosphate + Pyridoxal 5-phosphate  (cytosol)

6. Pyridoxamine Kinase (PYDAMK), EC 2.7.1.35
   ATP + Pyridoxamine → ADP + proton + Pyridoxamine 5-phosphate  (cytosol)
   Genes: g.239935.CDS.289 or (g.239935.CDS.1706 or g.239935.CDS.1701)
   Rhea 25107; KEGG R02493; MetaNetX MNXR103357

7. Pyridoxal Kinase (PYDXK), EC 2.7.1.35
   ATP + Pyridoxal → ADP + proton + Pyridoxal 5-phosphate  (cytosol)
   Genes: g.239935.CDS.289 or (g.239935.CDS.1701 or g.239935.CDS.1706)
   Rhea 10227; KEGG R00174; MetaNetX MNXR103361

8. Pyridoxine Kinase (PYDXNK), EC 2.7.1.35
   ATP + Pyridoxine → ADP + proton + Pyridoxine 5-phosphate  (cytosol)
   Genes: g.239935.CDS.289 or (g.239935.CDS.1706 or g.239935.CDS.1701)
   Rhea 25111; KEGG R01909; MetaNetX MNXR103362